Histidine metabolism - Hymenobacter weizhouensis
KEGG pathway hyu00340
Organism: Hymenobacter weizhouensis (Prokaryotes > Bacteria > Bacteroidota > Hymenobacter)
The steps and any description are KEGG's general ones. This genome's genes are matched to them by orthology.
Only part of this genome's gene assignments is listed here.
Class: Metabolism > Amino acid metabolism

Histidine biosynthesis, PRPP => histidine (module M00026, complete in this genome):
Step 1: 5-Phospho-alpha-D-ribose 1-diphosphate <=> 1-(5-Phospho-D-ribosyl)-ATP. 1-(5-Phospho-D-ribosyl)-ATP + Diphosphate <=> ATP + 5-Phospho-alpha-D-ribose 1-diphosphate (R01071, EC 2.4.2.17). Catalysed by ATP phosphoribosyltransferase: hisG (OIS53_04450).
Step 2: 1-(5-Phospho-D-ribosyl)-ATP => Phosphoribosyl-AMP. 1-(5-Phospho-D-ribosyl)-ATP + H2O <=> Phosphoribosyl-AMP + Diphosphate (R04035, EC 3.6.1.31). Catalysed by phosphoribosyl-AMP cyclohydrolase / phosphoribosyl-ATP pyrophosphohydrolase: hisIE (OIS53_04415).
Step 3: Phosphoribosyl-AMP => 5-(5-Phospho-D-ribosylaminoformimino)-1-(5-phosphoribosyl)-imidazole-4-carboxamide. Phosphoribosyl-AMP + H2O <=> 5-(5-Phospho-D-ribosylaminoformimino)-1-(5-phosphoribosyl)-imidazole-4-carboxamide (R04037, EC 3.5.4.19). Catalysed by phosphoribosyl-AMP cyclohydrolase / phosphoribosyl-ATP pyrophosphohydrolase: hisIE.
Step 4: 5-(5-Phospho-D-ribosylaminoformimino)-1-(5-phosphoribosyl)-imidazole-4-carboxamide => N-(5'-Phospho-D-1'-ribulosylformimino)-5-amino-1-(5''-phospho-D-ribosyl)-4-imidazolecarboxamide. Reaction R04640.
Step 5: N-(5'-Phospho-D-1'-ribulosylformimino)-5-amino-1-(5''-phospho-D-ribosyl)-4-imidazolecarboxamide => D-erythro-1-(Imidazol-4-yl)glycerol 3-phosphate. N-(5'-Phospho-D-1'-ribulosylformimino)-5-amino-1-(5''-phospho-D-ribosyl)-4-imidazolecarboxamide + L-Glutamine <=> D-erythro-1-(Imidazol-4-yl)glycerol 3-phosphate + 1-(5'-Phosphoribosyl)-5-amino-4-imidazolecarboxamide + L-Glutamate (R04558, EC 4.3.2.10). Catalysed by imidazole glycerol-phosphate synthase subunit HisH: hisH (OIS53_04430).
Step 6: D-erythro-1-(Imidazol-4-yl)glycerol 3-phosphate => 3-(Imidazol-4-yl)-2-oxopropyl phosphate. D-erythro-1-(Imidazol-4-yl)glycerol 3-phosphate <=> 3-(Imidazol-4-yl)-2-oxopropyl phosphate + H2O (R03457, EC 4.2.1.19). Catalysed by imidazoleglycerol-phosphate dehydratase / histidinol-phosphatase: hisB (OIS53_04435).
Step 7: 3-(Imidazol-4-yl)-2-oxopropyl phosphate <=> L-Histidinol phosphate. L-Histidinol phosphate + 2-Oxoglutarate <=> 3-(Imidazol-4-yl)-2-oxopropyl phosphate + L-Glutamate (R03243, EC 2.6.1.9). Catalysed by histidinol-phosphate aminotransferase: hisC (OIS53_04440).
Step 8: L-Histidinol phosphate => L-Histidinol. L-Histidinol phosphate + H2O <=> L-Histidinol + Orthophosphate (R03013, EC 3.1.3.15). Catalysed by imidazoleglycerol-phosphate dehydratase / histidinol-phosphatase: hisB.
Step 9: L-Histidinol => L-Histidinal. L-Histidinol + NAD+ <=> L-Histidinal + NADH + H+ (R03012, EC 1.1.1.23). Catalysed by histidinol dehydrogenase: hisD (OIS53_04445).
Step 10: L-Histidinal => L-Histidine. L-Histidinal + H2O + NAD+ <=> L-Histidine + NADH + H+ (R01163, EC 1.1.1.23). Catalysed by histidinol dehydrogenase: hisD.

Further reactions:
* L-Histidine => Urocanate. L-Histidine <=> Urocanate + Ammonia (R01168, EC 4.3.1.3). Catalysed by histidine ammonia-lyase: hutH (OIS53_06500).

Modules complete in this genome:
* Histidine biosynthesis, PRPP => histidine (M00026)
